Protein translocation > chloroplast > thylakoid membrane Sec1 translocation system > component SecY1
Daucus carota, MapMan bin assignment (PLAZA 5.0)

Identifier: 23.1.5.2
Parent bin: Protein translocation > chloroplast > thylakoid membrane Sec1 translocation system

Genes assigned to this bin (1):
- DCAR_009903
